Glycolate biosynthesis in Oceanisphaera psychrotolerans

Class: Organic acid metabolism. Proteins placed by automatic annotation (unreviewed entries).

Sub-pathway: glycolate from 2-phosphoglycolate
Step 1 of 1: phosphoglycolate phosphatase (EC 3.1.3.18). Genes: BFR47_00860 (A0A1J4QHC6)
  2-phosphoglycolate + H2O = glycolate + phosphate [RHEA:14369]
